Fatty acid biosynthesis - Kocuria rosea
KEGG pathway krs00061
Organism: Kocuria rosea (Prokaryotes > Bacteria > Actinomycetota > Kocuria)
Derived from the reference map by orthology, which does not show that the pathway is active here.
Class: Metabolism > Lipid metabolism

## Fatty acid biosynthesis, initiation (module M00082, partly present)
Step 1: Acetyl-CoA <=> Malonyl-CoA. ATP + Acetyl-CoA + HCO3- <=> ADP + Orthophosphate + Malonyl-CoA (R00742, EC 6.4.1.2). Catalysed by acetyl-CoA carboxylase, biotin carboxylase subunit: EQG70_16915; acetyl-CoA carboxylase biotin carboxyl carrier protein: EQG70_16910; acetyl-CoA/propionyl-CoA/long-chain acyl-CoA carboxylase, biotin carboxylase, biotin carboxyl carrier protein: EQG70_16355, EQG70_12285.
Step 2: Malonyl-CoA => Malonyl-[acyl-carrier protein]. Malonyl-CoA + Acyl-carrier protein <=> CoA + Malonyl-[acyl-carrier protein] (R01626, EC 2.3.1.39). Catalysed by [acyl-carrier-protein] S-malonyltransferase: EQG70_07775.
Step 3: From the substrate of step 1: Acetyl-CoA => Acetyl-[acyl-carrier protein]. Reaction R01624. No gene is listed for this step.
Step 4: Acetyl-[acyl-carrier protein] + Malonyl-[acyl-carrier protein] => Acetoacetyl-[acp]. Acetyl-[acyl-carrier protein] + Malonyl-[acyl-carrier protein] <=> Acetoacetyl-[acp] + CO2 + Acyl-carrier protein (R04355, EC 2.3.1.179). Catalysed by 3-oxoacyl-[acyl-carrier-protein] synthase II: EQG70_07760.
- Alternative to steps 3-4: Acetyl-CoA + Malonyl-[acyl-carrier protein] => Acetoacetyl-[acp]. Acetyl-CoA + Malonyl-[acyl-carrier protein] <=> Acetoacetyl-[acp] + CoA + CO2 (R10707, EC 2.3.1.180). Catalysed by 3-oxoacyl-[acyl-carrier-protein] synthase III: EQG70_07770.

## Further reactions
- Acetoacetyl-[acp] <=> (3R)-3-Hydroxybutanoyl-[acyl-carrier protein]. (3R)-3-Hydroxybutanoyl-[acyl-carrier protein] + NADP+ <=> Acetoacetyl-[acp] + NADPH + H+ (R04533, EC 1.1.1.100). Catalysed by 3-oxoacyl-[acyl-carrier protein] reductase: EQG70_12180, EQG70_16940, EQG70_16945, EQG70_10280, EQG70_10275.
- Butyryl-[acp] + Malonyl-[acyl-carrier protein] => 3-Oxohexanoyl-[acp]. Butyryl-[acp] + Malonyl-[acyl-carrier protein] <=> 3-Oxohexanoyl-[acp] + CO2 + Acyl-carrier protein (R04952, EC 2.3.1.179). Catalysed by 3-oxoacyl-[acyl-carrier-protein] synthase II: EQG70_07760.
- 3-Oxohexanoyl-[acp] <=> (3R)-3-Hydroxyhexanoyl-[acyl-carrier protein]. (3R)-3-Hydroxyhexanoyl-[acyl-carrier protein] + NADP+ <=> 3-Oxohexanoyl-[acp] + NADPH + H+ (R04953, EC 1.1.1.100). Catalysed by 3-oxoacyl-[acyl-carrier protein] reductase: EQG70_12180, EQG70_16940, EQG70_16945, EQG70_10280, EQG70_10275.
- Hexanoyl-[acp] + Malonyl-[acyl-carrier protein] => 3-Oxooctanoyl-[acp]. Hexanoyl-[acp] + Malonyl-[acyl-carrier protein] <=> 3-Oxooctanoyl-[acp] + CO2 + Acyl-carrier protein (R04957, EC 2.3.1.179). Catalysed by 3-oxoacyl-[acyl-carrier-protein] synthase II: EQG70_07760.
- 3-Oxooctanoyl-[acp] <=> (3R)-3-Hydroxyoctanoyl-[acyl-carrier protein]. (3R)-3-Hydroxyoctanoyl-[acyl-carrier protein] + NADP+ <=> 3-Oxooctanoyl-[acp] + NADPH + H+ (R04536, EC 1.1.1.100). Catalysed by 3-oxoacyl-[acyl-carrier protein] reductase: EQG70_12180, EQG70_16940, EQG70_16945, EQG70_10280, EQG70_10275.
- Octanoyl-[acp] + Malonyl-[acyl-carrier protein] => 3-Oxodecanoyl-[acp]. Octanoyl-[acp] + Malonyl-[acyl-carrier protein] <=> 3-Oxodecanoyl-[acp] + CO2 + Acyl-carrier protein (R04960, EC 2.3.1.179). Catalysed by 3-oxoacyl-[acyl-carrier-protein] synthase II: EQG70_07760.
- 3-Oxodecanoyl-[acp] <=> (3R)-3-Hydroxydecanoyl-[acyl-carrier protein]. (3R)-3-Hydroxydecanoyl-[acyl-carrier protein] + NADP+ <=> 3-Oxodecanoyl-[acp] + NADPH (R04534, EC 1.1.1.100). Catalysed by 3-oxoacyl-[acyl-carrier protein] reductase: EQG70_12180, EQG70_16940, EQG70_16945, EQG70_10280, EQG70_10275.
- Decanoyl-[acp] + Malonyl-[acyl-carrier protein] => 3-Oxododecanoyl-[acp]. Decanoyl-[acp] + Malonyl-[acyl-carrier protein] <=> 3-Oxododecanoyl-[acp] + CO2 + Acyl-carrier protein (R04963, EC 2.3.1.179). Catalysed by 3-oxoacyl-[acyl-carrier-protein] synthase II: EQG70_07760.
- 3-Oxododecanoyl-[acp] <=> (3R)-3-Hydroxydodecanoyl-[acyl-carrier protein]. (3R)-3-Hydroxydodecanoyl-[acyl-carrier protein] + NADP+ <=> 3-Oxododecanoyl-[acp] + NADPH + H+ (R04964, EC 1.1.1.100). Catalysed by 3-oxoacyl-[acyl-carrier protein] reductase: EQG70_12180, EQG70_16940, EQG70_16945, EQG70_10280, EQG70_10275.
- Dodecanoyl-[acyl-carrier protein] + Malonyl-[acyl-carrier protein] => 3-Oxotetradecanoyl-[acp]. Dodecanoyl-[acyl-carrier protein] + Malonyl-[acyl-carrier protein] <=> 3-Oxotetradecanoyl-[acp] + CO2 + Acyl-carrier protein (R04726, EC 2.3.1.179). Catalysed by 3-oxoacyl-[acyl-carrier-protein] synthase II: EQG70_07760.
- 3-Oxotetradecanoyl-[acp] <=> (3R)-3-Hydroxytetradecanoyl-[acyl-carrier protein]. (3R)-3-Hydroxytetradecanoyl-[acyl-carrier protein] + NADP+ <=> 3-Oxotetradecanoyl-[acp] + NADPH + H+ (R04566, EC 1.1.1.100). Catalysed by 3-oxoacyl-[acyl-carrier protein] reductase: EQG70_12180, EQG70_16940, EQG70_16945, EQG70_10280, EQG70_10275.
- Tetradecanoyl-[acp] + Malonyl-[acyl-carrier protein] => 3-Oxohexadecanoyl-[acp]. Tetradecanoyl-[acp] + Malonyl-[acyl-carrier protein] <=> 3-Oxohexadecanoyl-[acp] + CO2 + Acyl-carrier protein (R04968, EC 2.3.1.179). Catalysed by 3-oxoacyl-[acyl-carrier-protein] synthase II: EQG70_07760.
- 3-Oxohexadecanoyl-[acp] <=> (3R)-3-Hydroxypalmitoyl-[acyl-carrier protein]. (3R)-3-Hydroxypalmitoyl-[acyl-carrier protein] + NADP+ <=> 3-Oxohexadecanoyl-[acp] + NADPH + H+ (R04543, EC 1.1.1.100). Catalysed by 3-oxoacyl-[acyl-carrier protein] reductase: EQG70_12180, EQG70_16940, EQG70_16945, EQG70_10280, EQG70_10275.
- Hexadecanoic acid => Palmitoyl-CoA. ATP + Hexadecanoic acid + CoA <=> AMP + Palmitoyl-CoA + Diphosphate (R01280, EC 6.2.1.3). Catalysed by long-chain-fatty-acid---CoA ligase: EQG70_04315, EQG70_11330, EQG70_11590.
- Acyl-[acyl-carrier protein] + Malonyl-[acyl-carrier protein] => 3-Oxoacyl-[acyl-carrier protein]. Acyl-[acyl-carrier protein] + Malonyl-[acyl-carrier protein] <=> 3-Oxoacyl-[acyl-carrier protein] + CO2 + Acyl-carrier protein (R02768, EC 2.3.1.179). Catalysed by 3-oxoacyl-[acyl-carrier-protein] synthase II: EQG70_07760.
- 3-Oxoacyl-[acyl-carrier protein] <=> (3R)-3-Hydroxyacyl-[acyl-carrier protein]. (3R)-3-Hydroxyacyl-[acyl-carrier protein] + NADP+ <=> 3-Oxoacyl-[acyl-carrier protein] + NADPH + H+ (R02767, EC 1.1.1.100). Catalysed by 3-oxoacyl-[acyl-carrier protein] reductase: EQG70_12180, EQG70_16940, EQG70_16945, EQG70_10280, EQG70_10275.
- Hexadecanoyl-[acp] + Malonyl-[acyl-carrier protein] => 3-Oxostearoyl-[acp]. Hexadecanoyl-[acp] + Malonyl-[acyl-carrier protein] <=> 3-Oxostearoyl-[acp] + Acyl-carrier protein + CO2 (R07762, EC 2.3.1.179). Catalysed by 3-oxoacyl-[acyl-carrier-protein] synthase II: EQG70_07760.
- 3-Oxostearoyl-[acp] <=> (3R)-3-Hydroxyoctadecanoyl-[acyl-carrier protein]. 3-Oxostearoyl-[acp] + NADPH + H+ <=> (3R)-3-Hydroxyoctadecanoyl-[acyl-carrier protein] + NADP+ (R07763, EC 1.1.1.100). Catalysed by 3-oxoacyl-[acyl-carrier protein] reductase: EQG70_12180, EQG70_16940, EQG70_16945, EQG70_10280, EQG70_10275.
- Long-chain fatty acid => Long-chain acyl-CoA. ATP + Long-chain fatty acid + CoA <=> AMP + Diphosphate + Long-chain acyl-CoA (R00390, EC 6.2.1.3). Catalysed by long-chain-fatty-acid---CoA ligase: EQG70_04315, EQG70_11330, EQG70_11590.

## Other genes on the map
- EQG70_07765: acyl carrier protein [K02078]

## Modules complete in this genome
- beta-Oxidation, acyl-CoA synthesis (M00086)
